Coenzyme F420 biosynthesis in Blastochloris viridis

Class: Cofactor biosynthesis. Proteins placed by automatic annotation (unreviewed entries).

Member: 3-phospho-D-glycerate guanylyltransferase (EC 2.7.7.106). Genes: cofC (BVIRIDIS_16980, A0A0H5BI44)
  (2R)-3-phosphoglycerate + GTP + H(+) = 3-[(R)-glyceryl]-diphospho-5'-guanosine + diphosphate [RHEA:63440]
